A KEGG organism pathway
Organism: Mirounga leonina (Southern elephant seal) (Eukaryotes > Animals > Mammals > Carnivora)
Derived from the reference map by orthology, which does not show that the pathway is active here.

[Interactions and regulation (reference wiring, genes placed by orthology)]
  LAMC3 group (LAMC3, LAMB4, LAMA2, LAMA1, LAMA3, LAMA5, LAMA4, LAMB1, LAMB2, LAMB3, LAMC1, LAMC2) activates the complex of ITGB1 + ITGA3.
  VCAM1 activates the complex of ITGA9 + ITGB1.
  FN1 activates the complex of ITGB1 + ITGA5.
  FN1 activates the complex of ITGAV + ITGB1.
  COL1A2 group (COL1A2, COL1A1, COL2A1, COL4A2, COL4A1, COL4A6, COL4A3, COL4A4, COL4A5, COL6A5, COL6A6, COL6A3, COL6A2, COL6A1, COL9A1, COL9A2, COL9A3, 118003458 [COL6A]) activates the complex of ITGB1 + 118006650 [ITGA1]/118006776 [ITGA1].
  LAMC3 group activates the complex of ITGB1 + 118006650 [ITGA1]/118006776 [ITGA1].
  COL1A2 group activates the complex of 118006689 [ITGA2]/118006810 [ITGA2] + ITGB1.
  LAMC3 group activates the complex of 118006689 [ITGA2]/118006810 [ITGA2] + ITGB1.
  CHAD activates the complex of 118006689 [ITGA2]/118006810 [ITGA2] + ITGB1.
  RELN activates the complex of ITGB1 + ITGA3.
  COMP group (COMP, THBS3, THBS4, THBS1, 118001778 [THBS2S], 118001902 [THBS2S]) activates the complex of ITGB1 + ITGA3.
  LAMC3 group activates the complex of ITGB1 + ITGA6.
  SPP1 activates the complex of ITGA9 + ITGB1.
  TNR group (TNR, TNN, TNC, TNXB) activates the complex of ITGA9 + ITGB1.
  VCAM1 activates the complex of ITGB1 + ITGA4.
  ICAM4 activates the complex of ITGB1 + ITGA4.
  MADCAM1 activates the complex of ITGB1 + ITGA4.
  CDH1 activates the complex of ITGAE + ITGB7.
  ICAM1 group (ICAM1, ICAM2, ICAM3, ICAM4) activates the complex of ITGAL + ITGB2.
  C3 activates the complex of ITGAM + ITGB2.
  ICAM1/ICAM4 activates the complex of ITGAM + ITGB2.
  FGA/FGB/FGG activates the complex of ITGAM + ITGB2.
  FN1 activates the complex of ITGA8 + ITGB1.
  VTN activates the complex of ITGA8 + ITGB1.
  TNR group activates the complex of ITGA8 + ITGB1.
  FBN1 activates the complex of ITGB1 + ITGA5.
  DSPP activates the complex of ITGB1 + ITGA5.
  SPP1 activates the complex of ITGB1 + ITGA5.
  COMP group activates the complex of ITGB1 + ITGA5.
  SPP1 activates the complex of ITGAV + ITGB1.
  VTN activates the complex of ITGAV + ITGB1.
  VTN activates the complex of ITGAV + ITGB3.
  FN1 activates the complex of ITGAV + ITGB3.
  VWF activates the complex of ITGAV + ITGB3.
  SPP1 activates the complex of ITGAV + ITGB3.
  COL1A2 group activates the complex of ITGA10 + ITGB1.
  COL1A2 group activates the complex of ITGA11 + ITGB1.
  LAMC3 group activates the complex of ITGB1 + ITGA7.
  LAMC3 group activates the complex of ITGA6 + ITGB4.
  FN1 activates the complex of ITGA4 + ITGB7.
  FN1 activates the complex of ITGB1 + ITGA4.
  SPP1 activates the complex of ITGB1 + ITGA4.
  COMP group activates the complex of ITGB1 + ITGA4.
  MADCAM1 activates the complex of ITGA4 + ITGB7.
  VCAM1 activates the complex of ITGA4 + ITGB7.
  C3 activates the complex of 117999556 [ITGAX] + ITGB2.
  ICAM1/ICAM4 activates the complex of 117999556 [ITGAX] + ITGB2.
  FGA/FGB/FGG activates the complex of 117999556 [ITGAX] + ITGB2.
  ICAM3 activates the complex of 117999555 [ITGAD] + ITGB2.
  VCAM1 activates the complex of 117999555 [ITGAD] + ITGB2.
  FGA/FGB/FGG activates the complex of 117999555 [ITGAD] + ITGB2.
  The complex of NPNT + FREM1/FREM2 + FRAS1 activates the complex of ITGA8 + ITGB1.
  FN1 activates the complex of ITGA2B + ITGB3.
  VWF activates the complex of ITGA2B + ITGB3.
  COMP group activates the complex of ITGA2B + ITGB3.
  FGA/FGB/FGG activates the complex of ITGA2B + ITGB3.
  COMP group activates the complex of ITGAV + ITGB3.
  VTN activates the complex of ITGAV + ITGB5.
  IBSP activates the complex of ITGAV + ITGB5.
  SPP1 activates the complex of ITGAV + ITGB5.
  DMP1 activates the complex of ITGAV + ITGB3.
  FGA/FGB/FGG activates the complex of ITGAV + ITGB3.
  TGFB1 activates the complex of ITGAV + ITGB5.
  SPP1 activates the complex of ITGA4 + ITGB7.
  FN1 activates the complex of 117999555 [ITGAD] + ITGB2.
  VTN activates the complex of ITGA2B + ITGB3.
  FN1 activates the complex of ITGB6 + ITGAV.
  TNR group activates the complex of ITGB6 + ITGAV.
  FN1 activates the complex of ITGB8 + ITGAV.
  DSPP activates the complex of ITGB6 + ITGAV.
  TGFB1 activates the complex of ITGB6 + ITGAV.
  TGFB1 activates the complex of ITGB8 + ITGAV.
  CHAD group (LAMC3, CHAD, COL1A2, COL1A1, COL2A1, COL4A2, COL4A1, COL4A6, COL4A3, COL4A4, COL4A5, COL6A5, COL6A6, COL6A3, COL6A2, COL6A1, COL9A1, COL9A2, COL9A3, COMP, THBS3, THBS4, FREM1, FREM2, DMP1, DSPP, FBN1, FGA, FGB, FGG, LAMB4, FN1, NPNT, LAMA2, LAMA1, TNR, TNN, TNC, TNXB, IBSP, ICAM1, ICAM2, ICAM3, ICAM4, LAMA3, LAMA5, LAMA4, LAMB1, LAMB2, LAMB3, LAMC1, LAMC2, RELN, SPP1, TGFB1, THBS1, C3, VCAM1, VTN, VWF, FRAS1, MADCAM1, CDH1, 118003458 [COL6A], 118001778 [THBS2S], 118001902 [THBS2S]) activates the complex of ITGB1 group (ITGB1, ITGB2, ITGB3, ITGB4, ITGB5, ITGB6, ITGB7, ITGB8) + ITGA11 group (ITGA11, ITGA6, ITGA2B, ITGA3, ITGA4, ITGA5, ITGA7, ITGA9, ITGAE, ITGAL, ITGAM, ITGAV, ITGA10, ITGA8, 118006650 [ITGA1], 118006776 [ITGA1], 118006689 [ITGA2], 118006810 [ITGA2], 117999555 [ITGAD], 117999556 [ITGAX]).
  The complex of ITGB1 group + ITGA11 group activates FLNA/FLNB, TLN2/TLN1, VCL, PXN, ACTN1/ACTN4, FERMT2/FERMT1/FERMT3, the complex of PARVG/PARVB/PARVA + LIMS1/LIMS2 + ILK/118000764 [ILK], PTK2 and SRC.
  PXN activates ACTB/ACTG1.
  VCL activates ACTB/ACTG1.
  TLN2/TLN1 activates ACTB/ACTG1.
  FLNA/FLNB activates ACTB/ACTG1.
  The complex of PARVG/PARVB/PARVA + LIMS1/LIMS2 + ILK/118000764 [ILK] activates ACTB/ACTG1 and ARHGEF6.
  ARHGEF6 activates RAC1 group (RAC1, RAC2, RAC3, 118018155 [RAC1]) and CDC42/118004774 [CDC42]/118011345 [CDC42].
  CDC42/118004774 [CDC42]/118011345 [CDC42] indirectly activates ACTB/ACTG1.
  RAC1 group indirectly activates ACTB/ACTG1.
  ACTN1/ACTN4 activates ACTB/ACTG1.
  SRC activates PIK3R2 group (PIK3R2, PIK3R1, PIK3R3, PIK3CB, PIK3CA, PIK3CD).
  PIK3R2 group indirectly activates AKT1/AKT3/AKT2.
  AKT1/AKT3/AKT2 activates MTOR by phosphorylation.
  PTK2 activates PIK3R2 group.
  ILK/118000764 [ILK] inhibits GSK3B by phosphorylation.
  ILK/118000764 [ILK] activates AKT1/AKT3/AKT2 by phosphorylation.
  GSK3B inhibits CTNNB1 by phosphorylation.
  CTNNB1 indirectly activates CCND1/CCND2/CCND3.
  EGF group (EGF, VEGFD, VEGFC, HGF, IGF1, PDGFA, PDGFB, PGF, PDGFD, PDGFC, VEGFA, VEGFB) activates EGFR group (EGFR, ERBB2, FLT1, FLT4, IGF1R, KDR, MET, PDGFRA, 118006692 [PDGFRB], 118006827 [PDGFRB]).
  EGFR group binds NCK2.
  NCK2 binds LIMS1/LIMS2.

[Genes]
  PIK3CB (118004424): phosphatidylinositol 4,5-bisphosphate 3-kinase catalytic subunit beta isoform [K00922; EC 2.7.1.153]
  PIK3CA (118006556): phosphatidylinositol 4,5-bisphosphate 3-kinase catalytic subunit alpha isoform [K00922; EC 2.7.1.153]
  PIK3CD (118020028): phosphatidylinositol 4,5-bisphosphate 3-kinase catalytic subunit delta isoform isoform X1 [K00922; EC 2.7.1.153]
  CTNNB1 (118002288): catenin beta-1 [K02105]
  PIK3R2 (118006042): phosphatidylinositol 3-kinase regulatory subunit beta [K02649]
  PIK3R1 (118016863): phosphatidylinositol 3-kinase regulatory subunit alpha isoform X1 [K02649]
  PIK3R3 (118019468): phosphatidylinositol 3-kinase regulatory subunit gamma [K02649]
  GSK3B (118007057): glycogen synthase kinase-3 beta isoform X1 [K03083; EC 2.7.11.26]
  VWF (118025754): von Willebrand factor [K03900]
  FGA (118022440): fibrinogen alpha chain [K03903]
  FGB (118022221): fibrinogen beta chain isoform X1 [K03904]
  FGG (118022438): fibrinogen gamma chain isoform X1 [K03905]
  C3 (118004908): complement C3 [K03990]
  EGF (118027092): pro-epidermal growth factor isoform X1 [K04357]
  PDGFA (117999262): platelet-derived growth factor subunit A isoform X1 [K04359]
  EGFR (118024535): epidermal growth factor receptor [K04361; EC 2.7.10.1]
  PDGFRA (118010522): platelet-derived growth factor receptor alpha [K04363; EC 2.7.10.1]
  RAC1 (117999338): ras-related C3 botulinum toxin substrate 1 isoform X1 [K04392]
  118018155: LOW QUALITY PROTEIN: ras-related C3 botulinum toxin substrate 1-like [K04392]
  118004774: cell division control protein 42 homolog [K04393]
  118011345: cell division control protein 42 homolog [K04393]
  CDC42 (118019913): cell division control protein 42 homolog isoform X1 [K04393]
  FLNA (118014658): filamin-A isoform X1 [K04437]
  AKT1 (118002024): RAC-alpha serine/threonine-protein kinase [K04456; EC 2.7.11.1]
  AKT3 (118014553): RAC-gamma serine/threonine-protein kinase isoform X1 [K04456; EC 2.7.11.1]
  AKT2 (118022658): RAC-beta serine/threonine-protein kinase isoform X1 [K04456; EC 2.7.11.1]
  CCND1 (118016166): G1/S-specific cyclin-D1 [K04503]
  118001778: thrombospondin-2 isoform X1 [K04659]
  118001902: thrombospondin-2 isoform X1 [K04659]
  COMP (118005658): cartilage oligomeric matrix protein [K04659]
  THBS3 (118013877): thrombospondin-3 [K04659]
  THBS4 (118016945): thrombospondin-4 isoform X1 [K04659]
  ERBB2 (118024846): receptor tyrosine-protein kinase erbB-2 [K05083; EC 2.7.10.1]
  IGF1R (118023006): insulin-like growth factor 1 receptor isoform X1 [K05087; EC 2.7.10.1]
  118006692: platelet-derived growth factor receptor beta isoform X1 [K05089; EC 2.7.10.1]
  118006827: platelet-derived growth factor receptor beta-like isoform X1 [K05089; EC 2.7.10.1]
  FLT1 (118009553): vascular endothelial growth factor receptor 1 [K05096; EC 2.7.10.1]
  FLT4 (118026502): vascular endothelial growth factor receptor 3 isoform X1 [K05097; EC 2.7.10.1]
  KDR (118010519): vascular endothelial growth factor receptor 2 [K05098; EC 2.7.10.1]
  MET (118021010): hepatocyte growth factor receptor isoform X1 [K05099; EC 2.7.10.1]
  VEGFA (118001628): vascular endothelial growth factor A [K05448]
  VEGFD (118006945): vascular endothelial growth factor D isoform X1 [K05449]
  VEGFC (118010093): vascular endothelial growth factor C isoform X1 [K05449]
  PDGFD (118013160): platelet-derived growth factor D isoform X1 [K05450]
  PDGFC (118022209): platelet-derived growth factor C isoform X1 [K05450]
  IGF1 (117998812): insulin-like growth factor I isoform X1 [K05459]
  HGF (118020685): hepatocyte growth factor [K05460]
  LAMC1 (118014371): laminin subunit gamma-1 [K05635]
  LAMB1 (118020609): laminin subunit beta-1 [K05636]
  LAMA2 (118000741): laminin subunit alpha-2 [K05637]
  LAMA1 (118004427): laminin subunit alpha-1 [K05637]
  CDH1 (118023633): cadherin-1 [K05689]
  ACTB (117999316): actin, cytoplasmic 1 [K05692]
  ACTG1 (118024176): actin, cytoplasmic 2 [K05692]
  ACTN1 (118002543): alpha-actinin-1 isoform X1 [K05699]
  ACTN4 (118022694): alpha-actinin-4 isoform X1 [K05699]
  VCL (118021799): vinculin isoform X1 [K05700]
  SRC (118011463): proto-oncogene tyrosine-protein kinase Src [K05704; EC 2.7.10.2]
  FN1 (118012071): fibronectin isoform X1 [K05717]
  ITGAL (117999594): integrin alpha-L isoform X1 [K05718]
  ITGB1 (118026614): integrin beta-1 isoform X1 [K05719]
  PTK2 (118015244): focal adhesion kinase 1 isoform X1 [K05725; EC 2.7.10.2]
  ARHGEF6 (118013389): rho guanine nucleotide exchange factor 6 isoform X1 [K05729]
  PXN (118018538): paxillin isoform X1 [K05760]
  COL1A2 (118020776): collagen alpha-2(I) chain [K06236]
  COL1A1 (118024771): collagen alpha-1(I) chain [K06236]
  COL4A2 (118009236): collagen alpha-2(IV) chain [K06237]
  COL4A1 (118009237): collagen alpha-1(IV) chain isoform X1 [K06237]
  COL4A6 (118011976): collagen alpha-6(IV) chain [K06237]
  COL4A3 (118011978): collagen alpha-3(IV) chain [K06237]
  COL4A4 (118011980): collagen alpha-4(IV) chain [K06237]
  COL4A5 (118011987): collagen alpha-5(IV) chain isoform X1 [K06237]
  118003458: collagen type VI alpha [K06238]
  COL6A5 (118003466): LOW QUALITY PROTEIN: collagen alpha-5(VI) chain [K06238]
  COL6A6 (118003477): collagen alpha-6(VI) chain [K06238]
  COL6A3 (118011895): collagen alpha-3(VI) chain isoform X1 [K06238]
  COL6A2 (118026936): collagen alpha-2(VI) chain isoform X1 [K06238]
  COL6A1 (118026938): collagen alpha-1(VI) chain [K06238]
  LAMA3 (118004707): laminin subunit alpha-3 isoform X1 [K06240]
  LAMA5 (118024031): laminin subunit alpha-5 [K06240]
  LAMA4 (118001619): laminin subunit alpha-4 isoform X1 [K06241]
  LAMB2 (118005984): laminin subunit beta-2 [K06243]
  LAMB3 (118014280): laminin subunit beta-3 [K06244]
  LAMB4 (118020611): laminin subunit beta-4 [K06245]
  LAMC2 (118014372): laminin subunit gamma-2 isoform X1 [K06246]
  LAMC3 (118018107): laminin subunit gamma-3 [K06247]
  CHAD (118024764): chondroadherin [K06248]
  RELN (118020651): reelin [K06249; EC 3.4.21.-]
  SPP1 (118010349): osteopontin isoform X1 [K06250]
  VTN (118025294): vitronectin [K06251]
  TNR (118014437): tenascin-R [K06252]
  TNN (118014453): tenascin-N [K06252]
  TNC (118017766): tenascin isoform X1 [K06252]
  TNXB (118027196): LOW QUALITY PROTEIN: tenascin-X [K06252]
  IBSP (118010352): bone sialoprotein 2 [K06253]
  TLN2 (118003402): talin-2 isoform X1 [K06271]
  TLN1 (118017969): talin-1 isoform X1 [K06271]
  118000764: integrin-linked protein kinase-like [K06272; EC 2.7.11.1]
  ILK (118004254): integrin-linked protein kinase [K06272; EC 2.7.11.1]
  PARVG (117998585): gamma-parvin [K06275]
  PARVB (117998586): beta-parvin isoform X1 [K06275]
  PARVA (118004113): alpha-parvin isoform X1 [K06275]
  ITGAM (117999558): integrin alpha-M isoform X1 [K06461]
  117999556: integrin alpha-X-like isoform X1 [K06462]
  ITGB2 (118026948): integrin beta-2 isoform X1 [K06464]
  ITGA2B (118024979): integrin alpha-IIb [K06476]
  118006650: integrin alpha-1 isoform X1 [K06480]
  118006776: integrin alpha-1-like isoform X1 [K06480]
  118006689: integrin alpha-2 [K06481]
  118006810: integrin alpha-2 [K06481]
  ITGA3 (118024776): integrin alpha-3 [K06482]
  ITGA4 (118012261): integrin alpha-4 [K06483]
  ITGA5 (118008757): integrin alpha-5 isoform X1 [K06484]
  ITGA6 (118012328): integrin alpha-6 isoform X1 [K06485]
  ICAM3 (118006067): intercellular adhesion molecule 3 [K06486]
  ITGAV (118012237): integrin alpha-V isoform X1 [K06487]
  ICAM1 (118005126): intercellular adhesion molecule 1 [K06490]
  ITGB3 (118027184): integrin beta-3 [K06493]
  ICAM2 (118024373): intercellular adhesion molecule 2 isoform X1 [K06523]
  ITGAE (118025166): integrin alpha-E [K06524]
  ITGB4 (118024262): integrin beta-4 isoform X1 [K06525]
  VCAM1 (118019081): vascular cell adhesion protein 1 isoform X1 [K06527]
  ICAM4 (118005127): intercellular adhesion molecule 4 [K06581]
  ITGA7 (118008748): integrin alpha-7 isoform X1 [K06583]
  ITGA8 (118021548): integrin alpha-8 [K06584]
  ITGA9 (118001833): integrin alpha-9 [K06585]
  ITGA10 (118000263): integrin alpha-10 [K06586]
  ITGA11 (118003019): integrin alpha-11 isoform X1 [K06587]
  ITGB5 (118007005): integrin beta-5 isoform X1 [K06588]
  ITGB6 (118012407): integrin beta-6 isoform X1 [K06589]
  ITGB7 (118008801): integrin beta-7 isoform X1 [K06590]
  ITGB8 (118020850): integrin beta-8 [K06591]
  117999555: integrin alpha-D-like [K06594]
  MADCAM1 (118005075): mucosal vascular addressin cell adhesion molecule 1 [K06779]
  NPNT (118027065): nephronectin isoform X1 [K06824]
  FBN1 (118003603): fibrillin-1 [K06825]
  MTOR (118020008): serine/threonine-protein kinase mTOR isoform X1 [K07203; EC 2.7.11.1]
  RAC2 (117998715): ras-related C3 botulinum toxin substrate 2 isoform X1 [K07860]
  RAC3 (118024428): ras-related C3 botulinum toxin substrate 3 isoform X1 [K07861]
  COL9A1 (118000978): collagen alpha-1(IX) chain [K08131]
  COL9A2 (118019571): collagen alpha-2(IX) chain [K08131]
  COL9A3 (118024036): collagen alpha-3(IX) chain [K08131]
  CCND2 (118025766): G1/S-specific cyclin-D2 [K10151]
  CCND3 (118001139): G1/S-specific cyclin-D3 [K10152]
  TGFB1 (118022632): transforming growth factor beta-1 proprotein isoform X1 [K13375]
  THBS1 (118003756): thrombospondin-1 [K16857]
  VEGFB (118015992): vascular endothelial growth factor B isoform X1 [K16858]
  PGF (118002257): placenta growth factor isoform X1 [K16859]
  FERMT1 (118011096): fermitin family homolog 1 [K17082]
  FERMT2 (118002051): kindlin 2 [K17083]
  FERMT3 (118015986): fermitin family homolog 3 [K17084]
  PDGFB (117998664): platelet-derived growth factor subunit B isoform X1 [K17386]
  COL2A1 (118008509): collagen alpha-1(II) chain [K19719]
  NCK2 (118008285): NCK adaptor protein 2 [K19862]
  DMP1 (118010351): dentin matrix acidic phosphoprotein 1 [K23328]
  LIMS1 (118008294): LIM and senescent cell antigen-like-containing domain protein 1/2 [K23354]
  LIMS2 (118012572): LIM and senescent cell antigen-like-containing domain protein 1/2 [K23354]
  FRAS1 (118010418): extracellular matrix protein FRAS1 [K23379]
  FREM1 (117999053): FRAS1-related extracellular matrix protein 1 [K23380]
  FREM2 (118009492): FRAS1-related extracellular matrix protein 2 [K23380]
  DSPP (118010835): dentin sialophosphoprotein [K23573]
  FLNB (118005192): filamin-B isoform X1 [K27392]

Name of this pathway: Integrin signaling - Mirounga leonina (Southern elephant seal)
KEGG pathway mlx04518
